MapMan bin: External stimuli response > damage > elicitor peptide precursor (proPEP)
Species: Zoysia japonica ssp. nagirizaki
Database: MapMan bin assignment (PLAZA 5.0)
Identifier: 26.8.1
Parent bin: External stimuli response > damage

Genes assigned to this bin (3):
- Zjn_sc00003.1.g09630.1.am.mk
- Zjn_sc00008.1.g09910.1.am.mkhc
- Zjn_sc00112.1.g00040.1.am.mk
